Pathway: Thiamine metabolism - Tenacibaculum ovolyticum
KEGG pathway tov00730
Organism: Tenacibaculum ovolyticum (Prokaryotes > Bacteria > Bacteroidota > Tenacibaculum)
Derived from the reference map by orthology, which does not show that the pathway is active here.
Class: Metabolism > Metabolism of cofactors and vitamins

## Thiamine biosynthesis, prokaryotes, AIR (+ DXP/tyrosine) => TMP/TPP (module M00127, partly present)
1. Sulfur-carrier protein => Adenylyl-[sulfur-carrier protein]. Reaction R07459. No gene is listed for this step.
2. Adenylyl-[sulfur-carrier protein] => Thiocarboxy-[sulfur-carrier protein]. Reaction R07461. No gene is listed for this step.
3. New starting compound: L-Tyrosine => Iminoglycine. L-Tyrosine + S-Adenosyl-L-methionine + Reduced acceptor <=> Iminoglycine + 4-Cresol + 5'-Deoxyadenosine + L-Methionine + Acceptor (R10246, EC 4.1.99.19). Catalysed by 2-iminoacetate synthase: thiH (PG911_04625).
4. 1-Deoxy-D-xylulose 5-phosphate + Iminoglycine + Thiocarboxy-[sulfur-carrier protein] => 2-[(2R,5Z)-2-Carboxy-4-methylthiazol-5(2H)-ylidene]ethyl phosphate. 1-Deoxy-D-xylulose 5-phosphate + Iminoglycine + Thiocarboxy-[sulfur-carrier protein] <=> 2-[(2R,5Z)-2-Carboxy-4-methylthiazol-5(2H)-ylidene]ethyl phosphate + Sulfur-carrier protein + 2 H2O (R10247, EC 2.8.1.10). Catalysed by thiazole synthase: PG911_04620.
5. 2-[(2R,5Z)-2-Carboxy-4-methylthiazol-5(2H)-ylidene]ethyl phosphate => 2-(2-Carboxy-4-methylthiazol-5-yl)ethyl phosphate. Reaction R09977. No gene is listed for this step.
6. New starting compound: Aminoimidazole ribotide => 4-Amino-2-methyl-5-(phosphooxymethyl)pyrimidine. Aminoimidazole ribotide + S-Adenosyl-L-methionine <=> 4-Amino-2-methyl-5-(phosphooxymethyl)pyrimidine + 5'-Deoxyadenosine + L-Methionine + Formate + CO (R03472, EC 4.1.99.17). Catalysed by phosphomethylpyrimidine synthase: thiC (PG911_04600).
7. 4-Amino-2-methyl-5-(phosphooxymethyl)pyrimidine => 4-Amino-5-hydroxymethyl-2-methylpyrimidine diphosphate. ATP + 4-Amino-2-methyl-5-(phosphooxymethyl)pyrimidine <=> ADP + 4-Amino-5-hydroxymethyl-2-methylpyrimidine diphosphate (R04509, EC 2.7.4.7). Catalysed by hydroxymethylpyrimidine/phosphomethylpyrimidine kinase: PG911_04610.
8. 4-Amino-5-hydroxymethyl-2-methylpyrimidine diphosphate + 2-(2-Carboxy-4-methylthiazol-5-yl)ethyl phosphate => Thiamin monophosphate. 4-Amino-5-hydroxymethyl-2-methylpyrimidine diphosphate + 2-(2-Carboxy-4-methylthiazol-5-yl)ethyl phosphate <=> Thiamin monophosphate + Diphosphate + CO2 (R10712, EC 2.5.1.3). Catalysed by thiamine-phosphate pyrophosphorylase: PG911_04605, thiE (PG911_04615).
9. Thiamin monophosphate => Thiamin diphosphate. ATP + Thiamin monophosphate <=> ADP + Thiamin diphosphate (R00617, EC 2.7.4.16). Catalysed by thiamine-monophosphate kinase: thiL (PG911_01730).

## Thiamine salvage pathway, HMP/HET => TMP (module M00899, partly present)
1. 5-(2-Hydroxyethyl)-4-methylthiazole => 4-Methyl-5-(2-phosphooxyethyl)thiazole. Reaction R04448. No gene is listed for this step.
2. New starting compound: 4-Amino-5-hydroxymethyl-2-methylpyrimidine => 4-Amino-2-methyl-5-(phosphooxymethyl)pyrimidine. ATP + 4-Amino-5-hydroxymethyl-2-methylpyrimidine <=> ADP + 4-Amino-2-methyl-5-(phosphooxymethyl)pyrimidine (R03471, EC 2.7.1.49). Catalysed by hydroxymethylpyrimidine/phosphomethylpyrimidine kinase: PG911_04610.
3. 4-Amino-2-methyl-5-(phosphooxymethyl)pyrimidine => 4-Amino-5-hydroxymethyl-2-methylpyrimidine diphosphate. Reaction R04509 (PG911_04610), as in step 7 of module M00127.
4. 4-Amino-5-hydroxymethyl-2-methylpyrimidine diphosphate + 4-Methyl-5-(2-phosphooxyethyl)thiazole => Thiamin monophosphate. 4-Amino-5-hydroxymethyl-2-methylpyrimidine diphosphate + 4-Methyl-5-(2-phosphooxyethyl)thiazole <=> Diphosphate + Thiamin monophosphate (R03223, EC 2.5.1.3). Catalysed by thiamine-phosphate pyrophosphorylase: PG911_04605, thiE.

## Further reactions
  Thiamin monophosphate => Thiamine. Thiamin monophosphate + H2O <=> Thiamine + Orthophosphate (R02135, EC 3.1.3.100). Catalysed by ribosome biogenesis GTPase / thiamine phosphate phosphatase: rsgA (PG911_15620).
  Thiamin diphosphate => Thiamin monophosphate. Thiamin diphosphate + H2O <=> Thiamin monophosphate + Orthophosphate (R00615, EC 3.6.1.-). Catalysed by ribosome biogenesis GTPase / thiamine phosphate phosphatase: rsgA.
  Thiamin diphosphate => Thiamin triphosphate. Thiamin diphosphate + ADP <=> Thiamin triphosphate + AMP (R11319, EC 2.7.4.3). Catalysed by adenylate kinase: PG911_16440.
  D-Glyceraldehyde 3-phosphate + Pyruvate => 1-Deoxy-D-xylulose 5-phosphate. Pyruvate + D-Glyceraldehyde 3-phosphate <=> 1-Deoxy-D-xylulose 5-phosphate + CO2 (R05636, EC 2.2.1.7). Catalysed by 1-deoxy-D-xylulose-5-phosphate synthase: dxs (PG911_18285).
  [Enzyme]-cysteine + L-Cysteine => [Enzyme]-S-sulfanylcysteine. [Enzyme]-cysteine + L-Cysteine <=> [Enzyme]-S-sulfanylcysteine + L-Alanine (R07460, EC 2.8.1.7). Catalysed by cysteine desulfurase: PG911_13285.
